Clusters of the STRING functional association network
Organism: Fusarium kuroshium

MCM core complex, and Mitotic DNA replication preinitiation complex assembly: CDV36_014677 (DNA helicase); CDV36_012288 (Uncharacterized protein); CDV36_009515 (DNA helicase); CDV36_007130 (DNA helicase); MCM7 (DNA replication licensing factor MCM7)
DNA replication initiation: CDV36_015473 (CBFD_NFYB_HMF domain-containing protein); CDV36_015283 (DNA polymerase); CDV36_008699 (DNA_pol_E_B domain-containing protein); CDV36_008643 (DNA polymerase epsilon catalytic subunit); CDV36_001532 (DNA primase); CDV36_000525 (DNA polymerase alpha subunit B)
Mixed, incl. AT hook, DNA-binding motif, and Leucine-rich repeat domain superfamily: CDV36_015296 (Uncharacterized protein); CDV36_015297 (Uncharacterized protein); CDV36_012667 (Zn(2)-C6 fungal-type domain-containing protein); CDV36_009760 (Uncharacterized protein); CDV36_008684 (Uncharacterized protein)
Origin recognition complex: CDV36_013399 (Uncharacterized protein); CDV36_008986 (AAA_16 domain-containing protein); CDV36_005963 (PHD-type domain-containing protein); CDV36_003395 (ORC_WH_C domain-containing protein); CDV36_000462 (Uncharacterized protein)
G1/S DNA Damage Checkpoints, and 14-3-3 domain: CDV36_015853 (Protein kinase domain-containing protein); CDV36_015627 (Protein arginine N-methyltransferase); CDV36_015436 (Protein kinase domain-containing protein); CDV36_014651 (Rhodanese domain-containing protein); CDV36_014424 (Uncharacterized protein); CDV36_014299 (Protein kinase domain-containing protein); CDV36_013933 (Protein kinase domain-containing protein); CDV36_013058 (Protein kinase domain-containing protein); CDV36_011234 (Protein kinase domain-containing protein); CDV36_010749 (Rhodanese domain-containing protein); CDV36_010788 (Uncharacterized protein); CDV36_010185 (Protein kinase domain-containing protein); CDV36_009563 (DNA damage checkpoint protein rad24); CDV36_008854 (Protein kinase domain-containing protein); CDV36_007699 (FHA domain-containing protein); CDV36_007581 (Protein kinase domain-containing protein); CDV36_007666 (Rhodanese domain-containing protein); CDV36_006186 (14-3-3 protein); CDV36_004133 (Protein kinase domain-containing protein); CDV36_004151 (Protein kinase domain-containing protein); CDV36_003128 (Protein kinase domain-containing protein); CDV36_002897 (Uncharacterized protein); CDV36_002660 (Protein kinase domain-containing protein); CDV36_001459 (Uncharacterized protein); CDV36_001291 (Rhodanese domain-containing protein); CDV36_000730 (BRCT domain-containing protein); CDV36_000049 (Protein kinase domain-containing protein)
G1/S DNA Damage Checkpoints, and 14-3-3 domain: CDV36_015436 (Protein kinase domain-containing protein); CDV36_014651 (Rhodanese domain-containing protein); CDV36_014424 (Uncharacterized protein); CDV36_014299 (Protein kinase domain-containing protein); CDV36_013933 (Protein kinase domain-containing protein); CDV36_013058 (Protein kinase domain-containing protein); CDV36_010749 (Rhodanese domain-containing protein); CDV36_010788 (Uncharacterized protein); CDV36_010185 (Protein kinase domain-containing protein); CDV36_009563 (DNA damage checkpoint protein rad24); CDV36_008854 (Protein kinase domain-containing protein); CDV36_007699 (FHA domain-containing protein); CDV36_007581 (Protein kinase domain-containing protein); CDV36_007666 (Rhodanese domain-containing protein); CDV36_006186 (14-3-3 protein); CDV36_004151 (Protein kinase domain-containing protein); CDV36_003128 (Protein kinase domain-containing protein); CDV36_002897 (Uncharacterized protein); CDV36_002660 (Protein kinase domain-containing protein); CDV36_001291 (Rhodanese domain-containing protein); CDV36_000730 (BRCT domain-containing protein); CDV36_000049 (Protein kinase domain-containing protein)
G1/S DNA Damage Checkpoints: CDV36_014651 (Rhodanese domain-containing protein); CDV36_014424 (Uncharacterized protein); CDV36_014299 (Protein kinase domain-containing protein); CDV36_013933 (Protein kinase domain-containing protein); CDV36_013058 (Protein kinase domain-containing protein); CDV36_010788 (Uncharacterized protein); CDV36_007699 (FHA domain-containing protein); CDV36_007581 (Protein kinase domain-containing protein); CDV36_004151 (Protein kinase domain-containing protein); CDV36_003128 (Protein kinase domain-containing protein); CDV36_001291 (Rhodanese domain-containing protein); CDV36_000730 (BRCT domain-containing protein); CDV36_000049 (Protein kinase domain-containing protein)
Serine/threonine-protein kinase Atg1-like, and Replication fork protection: CDV36_014424 (Uncharacterized protein); CDV36_010788 (Uncharacterized protein); CDV36_004151 (Protein kinase domain-containing protein); CDV36_000730 (BRCT domain-containing protein); CDV36_000049 (Protein kinase domain-containing protein)
14-3-3 domain, and Rhodanese-like domain: CDV36_010749 (Rhodanese domain-containing protein); CDV36_009563 (DNA damage checkpoint protein rad24); CDV36_007666 (Rhodanese domain-containing protein); CDV36_006186 (14-3-3 protein); CDV36_002897 (Uncharacterized protein)
SUMOylation of DNA damage response and repair proteins, and Mitotic chromosome condensation: CDV36_016227 (Uncharacterized protein); CDV36_016052 (Uncharacterized protein); CDV36_016048 (AAA_23 domain-containing protein); CDV36_015257 (Uncharacterized protein); CDV36_015048 (Uncharacterized protein); CDV36_014241 (Uncharacterized protein); CDV36_013582 (Sister chromatid cohesion protein); CDV36_012245 (SP-RING-type domain-containing protein); CDV36_011965 (Uncharacterized protein); CDV36_011924 (MAGE domain-containing protein); CDV36_011833 (Non-structural maintenance of chromosomes element 4); CDV36_010190 (Rad21_Rec8_N domain-containing protein); CDV36_009658 (Chalcone_isomerase domain-containing protein); CDV36_008917 (SCD domain-containing protein); CDV36_008344 (SMC_N domain-containing protein); CDV36_007868 (Structural maintenance of chromosomes protein); CDV36_007135 (Uncharacterized protein); CDV36_005736 (Condensin complex subunit 2); CDV36_005359 (zf-RING-like domain-containing protein); CDV36_004661 (Condensin complex subunit 1); CDV36_004383 (Uncharacterized protein); CDV36_003659 (Uncharacterized protein); CDV36_002380 (SMC_N domain-containing protein); CDV36_002458 (Structural maintenance of chromosomes protein); CDV36_001421 (Uncharacterized protein); CDV36_001479 (Structural maintenance of chromosomes protein)
Mitotic chromosome condensation, and Cohesin complex: CDV36_016227 (Uncharacterized protein); CDV36_016052 (Uncharacterized protein); CDV36_016048 (AAA_23 domain-containing protein); CDV36_015257 (Uncharacterized protein); CDV36_014241 (Uncharacterized protein); CDV36_013582 (Sister chromatid cohesion protein); CDV36_011965 (Uncharacterized protein); CDV36_010190 (Rad21_Rec8_N domain-containing protein); CDV36_008917 (SCD domain-containing protein); CDV36_007868 (Structural maintenance of chromosomes protein); CDV36_007135 (Uncharacterized protein); CDV36_005736 (Condensin complex subunit 2); CDV36_004661 (Condensin complex subunit 1); CDV36_004383 (Uncharacterized protein); CDV36_003659 (Uncharacterized protein); CDV36_002458 (Structural maintenance of chromosomes protein); CDV36_001421 (Uncharacterized protein); CDV36_001479 (Structural maintenance of chromosomes protein)
Cohesin complex, and Cohesin loading: CDV36_015257 (Uncharacterized protein); CDV36_014241 (Uncharacterized protein); CDV36_013582 (Sister chromatid cohesion protein); CDV36_011965 (Uncharacterized protein); CDV36_010190 (Rad21_Rec8_N domain-containing protein); CDV36_008917 (SCD domain-containing protein); CDV36_007868 (Structural maintenance of chromosomes protein); CDV36_007135 (Uncharacterized protein); CDV36_004383 (Uncharacterized protein); CDV36_003659 (Uncharacterized protein)
Cohesin complex, and Cohesin loading: CDV36_014241 (Uncharacterized protein); CDV36_013582 (Sister chromatid cohesion protein); CDV36_011965 (Uncharacterized protein); CDV36_008917 (SCD domain-containing protein); CDV36_007868 (Structural maintenance of chromosomes protein)
Condensin complex: CDV36_016052 (Uncharacterized protein); CDV36_005736 (Condensin complex subunit 2); CDV36_004661 (Condensin complex subunit 1); CDV36_002458 (Structural maintenance of chromosomes protein); CDV36_001421 (Uncharacterized protein); CDV36_001479 (Structural maintenance of chromosomes protein)
Smc5-Smc6 complex: CDV36_015048 (Uncharacterized protein); CDV36_012245 (SP-RING-type domain-containing protein); CDV36_011924 (MAGE domain-containing protein); CDV36_011833 (Non-structural maintenance of chromosomes element 4); CDV36_009658 (Chalcone_isomerase domain-containing protein); CDV36_008344 (SMC_N domain-containing protein); CDV36_005359 (zf-RING-like domain-containing protein); CDV36_002380 (SMC_N domain-containing protein)
Zinc finger, CHY-type, and Deoxycytidyl transferase activity: CDV36_010146 (UmuC domain-containing protein); CDV36_010147 (IMS_C domain-containing protein); CDV36_008466 (CHY-type domain-containing protein); CDV36_007047 (Uncharacterized protein); CDV36_005539 (CHY-type domain-containing protein); CDV36_000286 (Uncharacterized protein)
Reproduction: CDV36_014948 (Uncharacterized protein); CDV36_011779 (APH domain-containing protein); CDV36_011085 (APH domain-containing protein); CDV36_007545 (Uncharacterized protein); CDV36_000667 (TP6A_N domain-containing protein)
Base excision repair, and Non-homologous end-joining: CDV36_016292 (VIT domain-containing protein); CDV36_015261 (BRCT domain-containing protein); CDV36_013511 (DNA_binding_1 domain-containing protein); CDV36_013436 (Uncharacterized protein); CDV36_012654 (Uncharacterized protein); CDV36_012398 (Uncharacterized protein); CDV36_011871 (ENDO3c domain-containing protein); CDV36_011679 (SAE2 domain-containing protein); CDV36_011678 (Adenine DNA glycosylase); CDV36_011706 (Uncharacterized protein); CDV36_011209 (Endo/exonuclease/phosphatase domain-containing protein); CDV36_011005 (AP_endonuc_2 domain-containing protein); CDV36_010696 (VWFA domain-containing protein); UNG1 (Uracil-DNA glycosylase); CDV36_008910 (zf-C2HE domain-containing protein); CDV36_008867 (BRCT domain-containing protein); CDV36_008135 (Uncharacterized protein); CDV36_007033 (Endo/exonuclease/phosphatase domain-containing protein); NTH1 (Endonuclease III homolog); CDV36_006231 (Uncharacterized protein); CDV36_005488 (Uncharacterized protein); CDV36_005399 (Uncharacterized protein); CDV36_004171 (DNA ligase); CDV36_004056 (Uncharacterized protein); CDV36_004417 (Uncharacterized protein); CDV36_003637 (Cyclin N-terminal domain-containing protein); CDV36_003593 (Poly [ADP-ribose] polymerase); CDV36_003193 (UDG domain-containing protein); CDV36_002931 (Zn(2)-C6 fungal-type domain-containing protein); CDV36_002930 (ATP-dependent DNA helicase II subunit 1); CDV36_001610 (Zn(2)-C6 fungal-type domain-containing protein); CDV36_001856 (Uncharacterized protein); CDV36_001450 (Fungal_trans domain-containing protein); CDV36_001874 (Uncharacterized protein); CDV36_000848 (Uncharacterized protein); CDV36_000517 (DNA_LIGASE_A3 domain-containing protein)
POLB-Dependent Long Patch Base Excision Repair, and Non-homologous end-joining: CDV36_016292 (VIT domain-containing protein); CDV36_015261 (BRCT domain-containing protein); CDV36_012654 (Uncharacterized protein); CDV36_012398 (Uncharacterized protein); CDV36_011706 (Uncharacterized protein); CDV36_010696 (VWFA domain-containing protein); CDV36_008910 (zf-C2HE domain-containing protein); CDV36_008867 (BRCT domain-containing protein); CDV36_008135 (Uncharacterized protein); CDV36_007033 (Endo/exonuclease/phosphatase domain-containing protein); CDV36_006231 (Uncharacterized protein); CDV36_005399 (Uncharacterized protein); CDV36_004171 (DNA ligase); CDV36_004056 (Uncharacterized protein); CDV36_004417 (Uncharacterized protein); CDV36_003637 (Cyclin N-terminal domain-containing protein); CDV36_003593 (Poly [ADP-ribose] polymerase); CDV36_002931 (Zn(2)-C6 fungal-type domain-containing protein); CDV36_002930 (ATP-dependent DNA helicase II subunit 1); CDV36_001610 (Zn(2)-C6 fungal-type domain-containing protein); CDV36_001856 (Uncharacterized protein); CDV36_000517 (DNA_LIGASE_A3 domain-containing protein)
Non-homologous end-joining, and Single strand break repair: CDV36_015261 (BRCT domain-containing protein); CDV36_012398 (Uncharacterized protein); CDV36_010696 (VWFA domain-containing protein); CDV36_008910 (zf-C2HE domain-containing protein); CDV36_008135 (Uncharacterized protein); CDV36_006231 (Uncharacterized protein); CDV36_004171 (DNA ligase); CDV36_004056 (Uncharacterized protein); CDV36_002931 (Zn(2)-C6 fungal-type domain-containing protein); CDV36_002930 (ATP-dependent DNA helicase II subunit 1); CDV36_000517 (DNA_LIGASE_A3 domain-containing protein)
Ku70/Ku80 beta-barrel domain, and RNA ligase: CDV36_010696 (VWFA domain-containing protein); CDV36_006231 (Uncharacterized protein); CDV36_004171 (DNA ligase); CDV36_004056 (Uncharacterized protein); CDV36_002930 (ATP-dependent DNA helicase II subunit 1)
POLB-Dependent Long Patch Base Excision Repair: CDV36_016292 (VIT domain-containing protein); CDV36_012654 (Uncharacterized protein); CDV36_011706 (Uncharacterized protein); CDV36_004417 (Uncharacterized protein); CDV36_003593 (Poly [ADP-ribose] polymerase); CDV36_001856 (Uncharacterized protein)
Mixed, incl. tRNA-binding, and CorA-like Mg2+ transporter protein: CDV36_016473 (Uncharacterized protein); CDV36_013291 (Uncharacterized protein); CDV36_009447 (Uncharacterized protein); CDV36_005959 (Uncharacterized protein); CDV36_001083 (D-aminoacyl-tRNA deacylase); CDV36_000400 (Uncharacterized protein)
Base-excision repair, AP site formation, and Displacement of DNA glycosylase by APEX1: CDV36_011871 (ENDO3c domain-containing protein); CDV36_011679 (SAE2 domain-containing protein); CDV36_011678 (Adenine DNA glycosylase); CDV36_011209 (Endo/exonuclease/phosphatase domain-containing protein); CDV36_011005 (AP_endonuc_2 domain-containing protein); UNG1 (Uracil-DNA glycosylase); NTH1 (Endonuclease III homolog); CDV36_003193 (UDG domain-containing protein); CDV36_001450 (Fungal_trans domain-containing protein); CDV36_001874 (Uncharacterized protein)
DNA-(apurinic or apyrimidinic site) endonuclease activity: CDV36_011871 (ENDO3c domain-containing protein); CDV36_011209 (Endo/exonuclease/phosphatase domain-containing protein); CDV36_011005 (AP_endonuc_2 domain-containing protein); NTH1 (Endonuclease III homolog); CDV36_001450 (Fungal_trans domain-containing protein)
Mixed, incl. Fanconi Anemia Pathway, and Carbonic anhydrase: CDV36_015164 (Uncharacterized protein); CDV36_012455 (Uncharacterized protein); CDV36_012359 (Carbonic anhydrase); CDV36_011867 (Fanconi-associated nuclease); CDV36_010560 (AA_TRNA_LIGASE_II domain-containing protein); CDV36_010496 (Uncharacterized protein); CDV36_009589 (Nuclear transport factor 2); CDV36_009153 (Uncharacterized protein); CDV36_009152 (BTB domain-containing protein); CDV36_009302 (FPG_CAT domain-containing protein); CDV36_008924 (Carbonic anhydrase); CDV36_008087 (Uncharacterized protein); CDV36_006710 (Uncharacterized protein); CDV36_005434 (Cauli_VI domain-containing protein); CDV36_004308 (Uncharacterized protein); SLX1 (Structure-specific endonuclease subunit SLX1); CDV36_002326 (Carbonic anhydrase)
Mixed, incl. Fanconi Anemia Pathway, and Ribosomal protein S13-like, H2TH: CDV36_012455 (Uncharacterized protein); CDV36_011867 (Fanconi-associated nuclease); CDV36_010560 (AA_TRNA_LIGASE_II domain-containing protein); CDV36_010496 (Uncharacterized protein); CDV36_009589 (Nuclear transport factor 2); CDV36_009153 (Uncharacterized protein); CDV36_009152 (BTB domain-containing protein); CDV36_009302 (FPG_CAT domain-containing protein); CDV36_008087 (Uncharacterized protein); CDV36_006710 (Uncharacterized protein); CDV36_004308 (Uncharacterized protein); SLX1 (Structure-specific endonuclease subunit SLX1)
Fanconi Anemia Pathway: CDV36_011867 (Fanconi-associated nuclease); CDV36_010560 (AA_TRNA_LIGASE_II domain-containing protein); CDV36_009589 (Nuclear transport factor 2); CDV36_008087 (Uncharacterized protein); SLX1 (Structure-specific endonuclease subunit SLX1)
Nonhomologous End-Joining (NHEJ), and ATP-dependent protease La (LON) substrate-binding domain: CDV36_015587 (Uncharacterized protein); CDV36_014456 (Uncharacterized protein); CDV36_013370 (FHA domain-containing protein); CDV36_012726 (CHAT domain-containing protein); CDV36_012568 (Uncharacterized protein); CDV36_009725 (Uncharacterized protein); CDV36_006499 (Uncharacterized protein); CDV36_002402 (Uncharacterized protein)
Starch/carbohydrate-binding module (family 53), and Glycosyl transferase family 8: CDV36_016451 (CBM21 domain-containing protein); CDV36_016340 (CBM21 domain-containing protein); CDV36_013701 (Uncharacterized protein); CDV36_013252 (Uncharacterized protein); CDV36_007516 (CBM21 domain-containing protein); CDV36_000046 (Uncharacterized protein)
Mixed, incl. RNA-DNA hybrid ribonuclease activity, and DUF34/NIF3 superfamily: CDV36_016294 (RNase H domain-containing protein); CDV36_016148 (Uncharacterized protein); CDV36_015938 (RNase H domain-containing protein); CDV36_015767 (Uncharacterized protein); CDV36_015635 (Letm1 RBD domain-containing protein); CDV36_014833 (RNase H domain-containing protein); CDV36_014179 (R3H domain-containing protein); CDV36_013759 (Uncharacterized protein); CDV36_013003 (Uncharacterized protein); CDV36_012590 (HECT domain-containing protein); CDV36_012005 (RNase H domain-containing protein); CDV36_009739 (Peroxidase); CDV36_009636 (Cauli_VI domain-containing protein); CDV36_009275 (Uncharacterized protein); CDV36_009019 (Uncharacterized protein); CDV36_008926 (Uncharacterized protein); CDV36_009274 (Uncharacterized protein); CDV36_005682 (Uncharacterized protein); CDV36_005433 (Fungal_trans domain-containing protein); CDV36_005432 (Uncharacterized protein); CDV36_005269 (RNase H domain-containing protein); CDV36_003036 (Uncharacterized protein); CDV36_000752 (Ribonuclease); CDV36_000152 (RNase H domain-containing protein)
RNA-DNA hybrid ribonuclease activity, and Borate transport: CDV36_016294 (RNase H domain-containing protein); CDV36_016148 (Uncharacterized protein); CDV36_015767 (Uncharacterized protein); CDV36_015635 (Letm1 RBD domain-containing protein); CDV36_014833 (RNase H domain-containing protein); CDV36_014179 (R3H domain-containing protein); CDV36_013759 (Uncharacterized protein); CDV36_012590 (HECT domain-containing protein); CDV36_012005 (RNase H domain-containing protein); CDV36_009739 (Peroxidase); CDV36_009019 (Uncharacterized protein); CDV36_005682 (Uncharacterized protein); CDV36_005269 (RNase H domain-containing protein); CDV36_003036 (Uncharacterized protein); CDV36_000752 (Ribonuclease); CDV36_000152 (RNase H domain-containing protein)
Mixed, incl. RNase H, and LETM1-like, ribosome-binding domain: CDV36_015635 (Letm1 RBD domain-containing protein); CDV36_014179 (R3H domain-containing protein); CDV36_012590 (HECT domain-containing protein); CDV36_012005 (RNase H domain-containing protein); CDV36_005269 (RNase H domain-containing protein); CDV36_003036 (Uncharacterized protein)
Ribonuclease H2 complex, and Borate transport: CDV36_013759 (Uncharacterized protein); CDV36_009739 (Peroxidase); CDV36_009019 (Uncharacterized protein); CDV36_005682 (Uncharacterized protein); CDV36_000752 (Ribonuclease)
Mixed, incl. CCAAT-binding factor complex, and DNA replication preinitiation complex assembly: CDV36_014207 (Uncharacterized protein); CDV36_014007 (Uncharacterized protein); CDV36_012944 (CBFD_NFYB_HMF domain-containing protein); CDV36_011697 (Uncharacterized protein); CDV36_011537 (SET domain-containing protein); CDV36_008384 (CBFD_NFYB_HMF domain-containing protein); CDV36_008081 (Uncharacterized protein); CDV36_005703 (CBFD_NFYB_HMF domain-containing protein); CDV36_005242 (Ubiquitin-like domain-containing protein); CDV36_003596 (BZIP domain-containing protein); CDV36_001564 (Zn(2)-C6 fungal-type domain-containing protein); CDV36_000617 (UNC45-central domain-containing protein)
CCAAT-binding factor complex, and DNA replication preinitiation complex assembly: CDV36_014007 (Uncharacterized protein); CDV36_012944 (CBFD_NFYB_HMF domain-containing protein); CDV36_008384 (CBFD_NFYB_HMF domain-containing protein); CDV36_008081 (Uncharacterized protein); CDV36_005703 (CBFD_NFYB_HMF domain-containing protein); CDV36_003596 (BZIP domain-containing protein)
RNA-directed RNA polymerase complex, and RNAi effector complex: CDV36_015841 (RNA-dependent RNA polymerase); CDV36_014595 (Uncharacterized protein); CDV36_014393 (Uncharacterized protein); CDV36_013831 (Uncharacterized protein); CDV36_013747 (RNA-dependent RNA polymerase); CDV36_011252 (Uncharacterized protein); CDV36_010697 (Uncharacterized protein); CDV36_010232 (Uncharacterized protein); CDV36_009166 (CCHC-type domain-containing protein); CDV36_008723 (Uncharacterized protein); CDV36_008329 (RNA-dependent RNA polymerase); CDV36_008322 (Uncharacterized protein); CDV36_008072 (Uncharacterized protein); CDV36_007211 (C3H1-type domain-containing protein); CDV36_006755 (A to I editase domain-containing protein); CDV36_006292 (Uncharacterized protein); CDV36_005879 (Uncharacterized protein); CDV36_003639 (RNA-dependent RNA polymerase); CDV36_001832 (Gal_mutarotas_2 domain-containing protein); CDV36_001094 (Uncharacterized protein); CDV36_000319 (Uncharacterized protein)
RNA-directed RNA polymerase complex: CDV36_015841 (RNA-dependent RNA polymerase); CDV36_013747 (RNA-dependent RNA polymerase); CDV36_010697 (Uncharacterized protein); CDV36_010232 (Uncharacterized protein); CDV36_009166 (CCHC-type domain-containing protein); CDV36_008723 (Uncharacterized protein); CDV36_008329 (RNA-dependent RNA polymerase); CDV36_007211 (C3H1-type domain-containing protein); CDV36_006755 (A to I editase domain-containing protein); CDV36_006292 (Uncharacterized protein); CDV36_003639 (RNA-dependent RNA polymerase); CDV36_000319 (Uncharacterized protein)
RNA-directed RNA polymerase complex: CDV36_013747 (RNA-dependent RNA polymerase); CDV36_009166 (CCHC-type domain-containing protein); CDV36_008723 (Uncharacterized protein); CDV36_007211 (C3H1-type domain-containing protein); CDV36_006755 (A to I editase domain-containing protein); CDV36_003639 (RNA-dependent RNA polymerase); CDV36_000319 (Uncharacterized protein)
RNA-directed RNA polymerase complex: CDV36_015841 (RNA-dependent RNA polymerase); CDV36_010697 (Uncharacterized protein); CDV36_010232 (Uncharacterized protein); CDV36_008329 (RNA-dependent RNA polymerase); CDV36_006292 (Uncharacterized protein)
